5-phospho-alpha-D-ribose 1-diphosphate biosynthesis in Methanosarcina vacuolata Z-761

Class: Metabolic intermediate biosynthesis. Proteins placed by automatic annotation (unreviewed entries).

Sub-pathway: 5-phospho-alpha-D-ribose 1-diphosphate from D-ribose 5-phosphate (route I)
Step 1 of 1: ribose-phosphate diphosphokinase (EC 2.7.6.1). Genes: prs (MSVAZ_3032, A0A0E3LI29)
  D-ribose 5-phosphate + ATP = 5-phospho-alpha-D-ribose 1-diphosphate + AMP + H(+) [RHEA:15609]
